Organism: Rattus norvegicus (translated from human by orthology)

Regulation collected from pathway and interaction resources:
1. Dephosphorylation at Ser61 by Pten [SIGNOR; PMID 24480624]
2. Phosphorylation at Ser61 by Cdk5 [SIGNOR; PMID 21799006]; Cdk9 [SIGNOR; PMID 28062857]; Cdk1 [SIGNOR; PMID 21799006]
3. Phosphorylation at Ser75 by Cdk2 [PhosphoSite, REACH, Sparser; PMID 28408866, 31686397]; Mtor [PhosphoSite]
4. Phosphorylation at Thr211 by Akt1 [SIGNOR; PMID 11404460, 17470458]; Pim1 [SIGNOR; PMID 22986532]
5. Phosphorylation at Tyr221 by Fer [SIGNOR; PMID 23906537]
6. Phosphorylation at Ser498 by Cdk7 [SIGNOR; PMID 21157430]; Mapk1 [SIGNOR; PMID 18511414]
7. Phosphorylation at Ser633 by Mapk8 [HPRD, NCI-PID, PhosphoSite, REACH, Sparser, phosphoELM; PMID 16282370, 21512132, 21820033, 24424504]; A6JJR8 [HPRD, NCI-PID, PhosphoSite, RLIMS-P, Sparser, phosphoELM; PMID 16282370, 21820033, 24424504]; Mapk3 [HPRD, PhosphoSite, phosphoELM]
8. Phosphorylation at Ser774 by Akt1 [SIGNOR; PMID 11404460]

Target: Ar
Identifier: P15207
Protein name: Androgen receptor